# Galactose metabolism - Candidatus Enterovibrio altilux
KEGG pathway elux00052
Organism: Candidatus Enterovibrio altilux (Prokaryotes > Bacteria > other Gammaproteobacteria > Enterovibrio)
Projected from a reference pathway through KEGG orthologs, so not all of it need apply to this organism.
Class: Metabolism > Carbohydrate metabolism

[Reactions]
* UDP-alpha-D-galactose <=> UDP-glucose. UDP-glucose <=> UDP-alpha-D-galactose (R00291, EC 5.1.3.2). Catalysed by UDP-glucose 4-epimerase: BTN50_2085.
* D-Tagatose 6-phosphate <=> D-Tagatose 1,6-bisphosphate. D-Tagatose 6-phosphate + ATP <=> D-Tagatose 1,6-bisphosphate + ADP (R03236, EC 2.7.1.11). Catalysed by 6-phosphofructokinase 1: BTN50_0009.
* D-Tagatose 6-phosphate <=> D-Tagatose 1,6-bisphosphate. CTP + D-Tagatose 6-phosphate <=> CDP + D-Tagatose 1,6-bisphosphate (R03237, EC 2.7.1.11). Catalysed by 6-phosphofructokinase 1: BTN50_0009.
* D-Tagatose 6-phosphate <=> D-Tagatose 1,6-bisphosphate. UTP + D-Tagatose 6-phosphate <=> UDP + D-Tagatose 1,6-bisphosphate (R03238, EC 2.7.1.11). Catalysed by 6-phosphofructokinase 1: BTN50_0009.
* D-Tagatose 6-phosphate <=> D-Tagatose 1,6-bisphosphate. ITP + D-Tagatose 6-phosphate <=> IDP + D-Tagatose 1,6-bisphosphate (R03239, EC 2.7.1.11). Catalysed by 6-phosphofructokinase 1: BTN50_0009.
* D-Glucose 1-phosphate <=> UDP-glucose. UTP + D-Glucose 1-phosphate <=> Diphosphate + UDP-glucose (R00289, EC 2.7.7.9). Catalysed by UTP--glucose-1-phosphate uridylyltransferase: BTN50_0536.
* D-Glucose 1-phosphate <=> alpha-D-Glucose 6-phosphate (R00959, EC 5.4.2.2). Catalysed by phosphoglucomutase: BTN50_0451.
